Organism: Loigolactobacillus backii TMW 1.1989, genome GCF_001663675.1 (Bacilli); 8 of 12 orthologous groups of one pathway present.

- ribA, GTP cyclohydrolase II (COG0807; EC 3.5.4.25): AYR53_RS02890 (WP_068225944.1, 401 aa)
- RibD1, Diaminohydroxyphosphoribosylaminopyrimidine deaminase (COG0117; EC 3.5.4.26): AYR53_RS02900 (WP_125636171.1, 355 aa)
- RibD2, 5-amino-6-(5-phosphoribosylamino)uracil reductase (COG1985; EC 1.1.1.193): AYR53_RS02900 (WP_125636171.1, 355 aa)
- RibB, 3,4-dihydroxy-2-butanone 4-phosphate synthase (COG0108; EC 4.1.99.12): AYR53_RS02890 (WP_068225944.1, 401 aa)
- RibE, 6,7-dimethyl-8-ribityllumazine synthase (COG0054; EC 2.5.1.78): AYR53_RS02885 (WP_068225945.1, 158 aa)
- RibC, Riboflavin synthase (COG0307; EC 2.5.1.9): AYR53_RS02895 (WP_068225943.1, 206 aa)
- RibF1, FAD synthase (COG0196; EC 2.7.7.2): AYR53_RS08510 (WP_068224616.1, 318 aa)
- RibL, FAD synthase (COG0615; EC 2.7.7.2): AYR53_RS07085 (WP_068280963.1, 133 aa)
Not found in this genome: gch3 (COG2429), ArfB (COG1402), RibCA (COG1731), RifK (COG1339)

Pathway or system: Riboflavin/FAD biosynthesis.
